Ubiquitin mediated proteolysis - Scheffersomyces stipitis
KEGG pathway pic04120
Organism: Scheffersomyces stipitis (Eukaryotes > Fungi > Ascomycetes > Pichiomycetes)
Derived from the reference map by orthology, which does not show that the pathway is active here.
Class: Genetic Information Processing > Folding, sorting and degradation

Genes
* PICST_73878: predicted protein [K08770]
* RSP27 (PICST_73842): ubiquitin-40S ribosomal protein S31 fusion protein [K02977]
* PICST_69865: predicted protein [K03178; EC 6.2.1.45]
* PICST_51192: predicted protein [K10684; EC 6.2.1.45]
* UBA2 (PICST_87984): Protein with homology to mammalian ubiquitin activating (E1) enzyme [K10685; EC 6.2.1.45]
* PICST_46734: predicted protein [K10686; EC 6.2.1.64]
* PICST_47790: ubiquitin-protein ligase [K10573; EC 2.3.2.23]
* PICST_80064: predicted protein [K06689; EC 2.3.2.23]
* [EC:2.3.2.23]
* PICST_30911: predicted protein [K04555; EC 2.3.2.23]
* PICST_57900: predicted protein [K10576; EC 2.3.2.23]
* PICST_85060: predicted protein [K10577]
* PICST_35186: ubiquitin-conjugating enzyme [K04554; EC 2.3.2.23]
* PICST_71285: predicted protein [K04649; EC 2.3.2.23]
* PICST_40298: predicted protein [K10579; EC 2.3.2.34]
* PICST_68363: predicted protein [K10580; EC 2.3.2.23]
* PICST_84844: ubiquitin-conjugating enzyme [K02207; EC 2.3.2.23]
* PICST_36882: predicted protein [K10688; EC 2.3.2.23, 2.3.2.25]
* HUL5 (PICST_83187): ubiquitin-protein ligase (E3) [K10589; EC 2.3.2.26]
